Target: Atr
Organism: Mus musculus (translated from human by orthology)
Evidence: text mining, prediction, high-throughput screens or automatic expansion of pathway diagrams; not curated as such by hand
Identifier: Q9JKK8
Protein name: Serine/threonine-protein kinase ATR

Text-mined or predicted regulation:
Phosphorylation at Ser431 by Hmox1 [REACH; PMID 28802045]; Elane [Sparser; PMID 24947324]; Atic [Sparser; PMID 21945951]; Ssb [REACH]
Phosphorylation at Ser438 by Atr [REACH; PMID 26168232, 27683220]; Nr1h2 [REACH; PMID 24950377, 26168232]; Akap12 [REACH; PMID 27683220]